L-proline degradation into L-glutamate in Oricola cellulosilytica

Class: Amino-acid degradation. Proteins placed by automatic annotation (unreviewed entries).

Sub-pathway: L-glutamate from L-proline
Step 2 of 2: L-glutamate gamma-semialdehyde dehydrogenase (EC 1.2.1.88); proline dehydrogenase (EC 1.5.5.2). Genes: putA (E0D97_04860, A0A4V2MP04)
  L-glutamate 5-semialdehyde + NAD(+) + H2O = L-glutamate + NADH + 2 H(+) [RHEA:30235]
  L-proline + a quinone = (S)-1-pyrroline-5-carboxylate + a quinol + H(+) [RHEA:23784]
